MapMan bin: RNA processing > pre-mRNA splicing > U2-type-intron-specific major spliceosome > U2 small nuclear ribonucleoprotein particle (snRNP)
Species: Magnolia biondii
Database: MapMan bin assignment (PLAZA 5.0)
Identifier: 16.2.1.2
Parent bin: RNA processing > pre-mRNA splicing > U2-type-intron-specific major spliceosome
Child terms with annotated genes: RNA processing > pre-mRNA splicing > U2-type-intron-specific major spliceosome > U2 small nuclear ribonucleoprotein particle (snRNP) > protein factor (U2A) (1); RNA processing > pre-mRNA splicing > U2-type-intron-specific major spliceosome > U2 small nuclear ribonucleoprotein particle (snRNP) > snRNP-associated protein (SR140) (1); RNA processing > pre-mRNA splicing > U2-type-intron-specific major spliceosome > U2 small nuclear ribonucleoprotein particle (snRNP) > U2AF pre-RNA splicing auxiliary factor heterodimer (8); RNA processing > pre-mRNA splicing > U2-type-intron-specific major spliceosome > U2 small nuclear ribonucleoprotein particle (snRNP) > protein factor (U2B) (1); RNA processing > pre-mRNA splicing > U2-type-intron-specific major spliceosome > U2 small nuclear ribonucleoprotein particle (snRNP) > splicing factor 3A complex (4); RNA processing > pre-mRNA splicing > U2-type-intron-specific major spliceosome > U2 small nuclear ribonucleoprotein particle (snRNP) > splicing factor 3B complex (9); RNA processing > pre-mRNA splicing > U2-type-intron-specific major spliceosome > U2 small nuclear ribonucleoprotein particle (snRNP) > pre-mRNA splicing factor (PHF5) (3); RNA processing > pre-mRNA splicing > U2-type-intron-specific major spliceosome > U2 small nuclear ribonucleoprotein particle (snRNP) > pre-mRNA splicing factor (SPF30) (1); RNA processing > pre-mRNA splicing > U2-type-intron-specific major spliceosome > U2 small nuclear ribonucleoprotein particle (snRNP) > pre-mRNA splicing factor (SPF31) (1); RNA processing > pre-mRNA splicing > U2-type-intron-specific major spliceosome > U2 small nuclear ribonucleoprotein particle (snRNP) > pre-mRNA splicing factor (SFPS/DRT111) (2); RNA processing > pre-mRNA splicing > U2-type-intron-specific major spliceosome > U2 small nuclear ribonucleoprotein particle (snRNP) > pre-mRNA splicing factor (SF1) (3)

RNA processing > pre-mRNA splicing > U2-type-intron-specific major spliceosome > U2 small nuclear ribonucleoprotein particle (snRNP) > protein factor (U2A) (1):
MBI07_g11055_MAGBIO

RNA processing > pre-mRNA splicing > U2-type-intron-specific major spliceosome > U2 small nuclear ribonucleoprotein particle (snRNP) > snRNP-associated protein (SR140) (1):
- MBI15_g08396_MAGBIO

RNA processing > pre-mRNA splicing > U2-type-intron-specific major spliceosome > U2 small nuclear ribonucleoprotein particle (snRNP) > U2AF pre-RNA splicing auxiliary factor heterodimer (8):
MBI01_g39278_MAGBIO, MBI04_g42543_MAGBIO, MBI16_g17453_MAGBIO, MBI16_g35647_MAGBIO, MBI16_g36969_MAGBIO, MBI16_g37379_MAGBIO, MBI17_g30588_MAGBIO, MBI18_g17010_MAGBIO

RNA processing > pre-mRNA splicing > U2-type-intron-specific major spliceosome > U2 small nuclear ribonucleoprotein particle (snRNP) > protein factor (U2B) (1):
- MBI03_g19570_MAGBIO

RNA processing > pre-mRNA splicing > U2-type-intron-specific major spliceosome > U2 small nuclear ribonucleoprotein particle (snRNP) > splicing factor 3A complex (4):
MBI03_g24017_MAGBIO, MBI07_g07099_MAGBIO, MBI17_g39319_MAGBIO, MBI17_g39322_MAGBIO

RNA processing > pre-mRNA splicing > U2-type-intron-specific major spliceosome > U2 small nuclear ribonucleoprotein particle (snRNP) > splicing factor 3B complex (9):
MBI04_g36083_MAGBIO, MBI07_g16899_MAGBIO, MBI13_g27727_MAGBIO, MBI14_g36930_MAGBIO, MBI16_g35646_MAGBIO, MBI16_g36970_MAGBIO, MBI16_g42515_MAGBIO, MBI18_g17022_MAGBIO, MBI19_g20794_MAGBIO

RNA processing > pre-mRNA splicing > U2-type-intron-specific major spliceosome > U2 small nuclear ribonucleoprotein particle (snRNP) > pre-mRNA splicing factor (PHF5) (3):
MBI04_g12747_MAGBIO MBI04_g27124_MAGBIO MBI05_g31235_MAGBIO

RNA processing > pre-mRNA splicing > U2-type-intron-specific major spliceosome > U2 small nuclear ribonucleoprotein particle (snRNP) > pre-mRNA splicing factor (SPF30) (1):
MBI06_g16620_MAGBIO

RNA processing > pre-mRNA splicing > U2-type-intron-specific major spliceosome > U2 small nuclear ribonucleoprotein particle (snRNP) > pre-mRNA splicing factor (SPF31) (1):
- MBI06_g20956_MAGBIO

RNA processing > pre-mRNA splicing > U2-type-intron-specific major spliceosome > U2 small nuclear ribonucleoprotein particle (snRNP) > pre-mRNA splicing factor (SFPS/DRT111) (2):
MBI10_g00722_MAGBIO, MBI18_g10581_MAGBIO

RNA processing > pre-mRNA splicing > U2-type-intron-specific major spliceosome > U2 small nuclear ribonucleoprotein particle (snRNP) > pre-mRNA splicing factor (SF1) (3):
- MBI19_g34824_MAGBIO
- MBI04_g33337_MAGBIO
- MBI18_g09773_MAGBIO
